One subsystem of EMBL GEMs Lactobacillus rennini DSM 20253, a genome-scale metabolic model of Lactobacillus rennini DSM 20253: 73 reactions and 63 genes.
The model file names no subsystems; reactions are grouped by the subsystem or pathway that their identifiers have in BiGG, VMH, KEGG or MetaCyc, so a group may be only a fragment of its pathway.

reaction | equation | compartment | EC | gene rule | PMID
2hh24dd hydratase | H2O + 2-Hydroxyhepta-2-4-dienedioate → 2,4-Dihydroxyhept-2-enedioate | cytosol | - | WP_057873619.1 | -
2,4-dihydroxyhept-2-ene-1,7-dioic acid aldolase | 2,4-Dihydroxyhept-2-enedioate → Pyruvate + Succinic semialdehyde | cytosol | 4.1.2.52 | - | -
Arabinose-5-phosphate isomerase | D-Ribulose 5-phosphate ⇌ D-Arabinose 5-phosphate | cytosol | 5.3.1.13 | WP_057873294.1 | -
Arbutin 6-phosphate glucohydrolase | Arbutin 6-phosphate + H2O → D-Glucose 6-phosphate + Hydroquinone | cytosol | 3.2.1.86 | WP_057873789.1 or WP_057873836.1 | -
Phosphoglucomutase | D-Glucose 1-phosphate ⇌ D-Glucose 6-phosphate | cytosol | 5.4.2.5 | WP_057874874.1 | -
N-acetylmuramate 6-phosphate hydrolase | N-acetylmuramate 6-phosphate + H2O → N-Acetyl-D-glucosamine 6-phosphate + D-Lactate | cytosol | 4.2.1.126 | WP_057872963.1 | -
N-acetylglucosamine-6-phosphate deacetylase | N-Acetyl-D-glucosamine 6-phosphate + H2O → Acetate + D-Glucosamine 6-phosphate | cytosol | 3.5.1.25 | WP_057874114.1 | -
Glucosamine-6-phosphate deaminase | D-Glucosamine 6-phosphate + H2O → D-Fructose 6-phosphate + Ammonium | cytosol | 3.5.99.6 | WP_057874209.1 | -
D-fructose 6-phosphate phosphatase | D-Fructose 6-phosphate + H2O → D-Fructose + Phosphate | cytosol | - | WP_057873483.1 | -
Hexokinase (D-fructose:ATP) | ATP + D-Fructose → ADP + D-Fructose 6-phosphate + H+ | cytosol | 2.7.1.4 | WP_057873785.1 | -
Mannose-6-phosphate isomerase | D-Mannose 6-phosphate ⇌ D-Fructose 6-phosphate | cytosol | 5.3.1.8 | WP_057873770.1 or WP_057874029.1 | -
Xylose isomerase | D-Glucose ⇌ D-Fructose | cytosol | 5.3.1.5 | WP_057872865.1 | -
N-acetylmannosamine 6-phosphate epimerase | N-Acetyl-D-mannosamine 6-phosphate ⇌ N-Acetyl-D-glucosamine 6-phosphate | cytosol | 5.1.3.9 | WP_057873280.1 | -
N-Acetylneuraminate lyase | N-Acetylneuraminate → N-Acetyl-D-mannosamine + Pyruvate | cytosol | 4.1.3.3 | WP_057873279.1 | -
N-acetyl-D-mannosamine kinase | N-Acetyl-D-mannosamine + ATP → N-Acetyl-D-mannosamine 6-phosphate + ADP + H+ | cytosol | 2.7.1.60 | WP_057873558.1 | -
Alcohol dehydrogenase (butanol) | Nicotinamide adenine dinucleotide + Butanol ⇌ Butanal + H+ + Nicotinamide adenine dinucleotide - reduced | cytosol | 1.1.1, 1.1.1.- | WP_057874127.1 | -
L-fucose isomerase | D Arabinose ⇌ D-Ribulose | cytosol | 5.3.1.3 | WP_057874362.1 | -
L-arabinose isomerase | L-Arabinose ⇌ L-Ribulose | cytosol | 5.3.1.4 | WP_057872999.1 | -
L-ribulokinase (L-ribulose) | ATP + L-Ribulose → ADP + H+ + L-Ribulose 5-phosphate | cytosol | 2.7.1.16 | WP_057872997.1 | -
L-ribulose-phosphate 4-epimerase | L-Ribulose 5-phosphate ⇌ D-Xylulose 5-phosphate | cytosol | 5.1.3.4 | WP_057872998.1 | -
6-phospho-beta-glucosidase | H2O + 6pgg c → D-Glucose 6-phosphate + D-Glucose | cytosol | - | WP_057873836.1 | -
Cytidine hydrolase | Cytidine + H2O → Cytosine + D-Ribose | cytosol | 3.2.2.8 | WP_057873894.1 or WP_057874603.1 | -
Ribokinase | ATP + D-Ribose → ADP + H+ + Alpha-D-Ribose 5-phosphate | cytosol | 2.7.1.15 | WP_057874413.1 or WP_057874414.1 or WP_057874653.1 | -
Phosphopentomutase | Alpha-D-Ribose 1-phosphate ⇌ Alpha-D-Ribose 5-phosphate | cytosol | 5.4.2, 5.4.2.2, 5.4.2.7 | WP_057874220.1 | -
Ribose 5-phosphate phosphatase | H2O + Alpha-D-Ribose 5-phosphate → Phosphate + D-Ribose | cytosol | - | WP_057873483.1 | -
Deoxyribokinase | ATP + Deoxyribose → 2-Deoxy-D-ribose 5-phosphate + ADP + H+ | cytosol | 2.7.1.15 | WP_057873353.1 or WP_057874413.1 or WP_057874653.1 | -
Deoxyribose-phosphate aldolase | 2-Deoxy-D-ribose 5-phosphate → Acetaldehyde + Glyceraldehyde 3-phosphate | cytosol | 4.1.2.4 | WP_057874033.1 or WP_057874222.1 | -
Tagatose-bisphosphate aldolase | D-Tagatose 1,6-biphosphate ⇌ Dihydroxyacetone phosphate + Glyceraldehyde 3-phosphate | cytosol | 4.1.2.40 | WP_057874196.1 | -
Glycerol-3-phosphate dehydrogenase (NADP) | Glycerol 3-phosphate + Nicotinamide adenine dinucleotide phosphate ⇌ Dihydroxyacetone phosphate + H+ + Nicotinamide adenine dinucleotide phosphate - reduced | cytosol | 1.1.1.94 | WP_057873556.1 | -
Rhamnulose-1-phosphate aldolase | L-Rhamnulose 1-phosphate ⇌ Dihydroxyacetone phosphate + L-Lactaldehyde | cytosol | 4.1.2.19 | WP_057873412.1 | -
Lactaldehyde dehydrogenase | H2O + L-Lactaldehyde + Nicotinamide adenine dinucleotide → 2 H+ + L-Lactate + Nicotinamide adenine dinucleotide - reduced | cytosol | 1.2.1.22 | - | -
Phosphopentomutase 2 (deoxyribose) | 2-Deoxy-D-ribose 1-phosphate ⇌ 2-Deoxy-D-ribose 5-phosphate | cytosol | 5.4.2.7 | WP_057874220.1 | -
Fatty acid oxidation (Butanoyl-CoA ) | Butanoyl-CoA + Flavin adenine dinucleotide oxidized + H2O + Nicotinamide adenine dinucleotide → Acetoacetyl-CoA + Flavin adenine dinucleotide reduced + H+ + Nicotinamide adenine dinucleotide - reduced | cytosol | - | - | -
Beta-fructofuranosidase | H2O + Sucrose 6-phosphate → D-Fructose + D-Glucose 6-phosphate | cytosol | 3.2.1.26 | - | -
Formyl-CoA Transferase | Formyl-CoA + Oxalate ⇌ Formate + Oxalyl-CoA | cytosol | 2.8.3.16 | WP_057874786.1 | -
Fructose-1-phosphate kinase | ATP + D-Fructose 1-phosphate → ADP + D-Fructose 1,6-bisphosphate + H+ | cytosol | 2.7.1.56 | WP_057873142.1 | -
A-galactosidase (melibiose) | H2O + Melibiose → D-Galactose + D-Glucose | cytosol | 3.2.1.22 | WP_057874577.1 | -
Galactokinase | ATP + D-Galactose ⇌ ADP + Alpha-D-Galactose 1-phosphate + H+ | cytosol | 2.7.1.6 | WP_057873406.1 | -
Gluconokinase | ATP + D-Gluconate → 6-Phospho-D-gluconate + ADP + H+ | cytosol | 2.7.1.12 | WP_057873344.1 | -
Hydroxypyruvate reductase (NADH) | H+ + Hydroxypyruvate + Nicotinamide adenine dinucleotide - reduced → (R)-Glycerate + Nicotinamide adenine dinucleotide | cytosol | 1.1.1.81 | WP_057873841.1 | -
Ketoinositol reductase | Myo-Inositol + Nicotinamide adenine dinucleotide phosphate ⇌ H+ + Nicotinamide adenine dinucleotide phosphate - reduced + 2-Inosose | cytosol | - | - | -
2-O-alpha-mannosyl-6-phosphate-D-glycerate hydrolase | H2O + 2(alpha-D-Mannosyl-6-phosphate)-D-glycerate → (R)-Glycerate + D-Mannose 6-phosphate | cytosol | 3.2.1.170 | WP_057874228.1 | -
Mannose 6-phosphate phosphatase | H2O + D-Mannose 6-phosphate → D-Mannose + Phosphate | cytosol | - | WP_057873483.1 | -
Hexokinase (D-mannose:ATP) | ATP + D-Mannose → ADP + H+ + D-Mannose 6-phosphate | cytosol | 2.7.1.7 | - | -
Phosphomannomutase | D-Mannose 1-phosphate ⇌ D-Mannose 6-phosphate | cytosol | 5.4.2.8 | WP_057873553.1 | -
Maltodextrin glucosidase (maltoheptaose) | H2O + Maltoheptaose → D-Glucose + Maltohexaose | cytosol | 3.2.1.20 | WP_057874577.1 | -
Maltodextrin glucosidase (maltohexaose) | H2O + Maltohexaose → D-Glucose + Maltopentaose | cytosol | 3.2.1.20 | WP_057874577.1 | -
Maltodextrin glucosidase (maltopentaose) | H2O + Maltopentaose → D-Glucose + Maltotetraose | cytosol | 3.2.1.74 | WP_057874577.1 | -
Maltodextrin glucosidase (maltotetraose) | H2O + Maltotetraose → D-Glucose + Maltotriose | cytosol | - | WP_057874577.1 | -
Maltodextrin glucosidase (maltotriose) | H2O + Maltotriose → D-Glucose + Maltose | cytosol | 3.2.1.20 | WP_057874577.1 | -
2-Oxobutanoate formate lyase | 2-Oxobutanoate + Coenzyme A → Formate + Propanoyl-CoA | cytosol | 2.3.1.54 | WP_057873525.1 or (WP_057873525.1 and WP_057873526.1) | -
Pyruvate synthase | 2-Oxobutanoate + Coenzyme A + Ferredoxin (oxidized form 4:2) ⇌ CO2 + H+ + Propanoyl-CoA + Ferredoxin (reduced form 4:2) | cytosol | - | - | -
4-methyl-2-oxopentaoate dehydrogenase (ferredoxin) | 4-Methyl-2-oxopentanoate + Coenzyme A + Ferredoxin (oxidized form 4:2) ⇌ CO2 + H+ + Isovaleryl-CoA + Ferredoxin (reduced form 4:2) | cytosol | - | - | -
3-methyl-2-oxobutanoate dehydrogenase (ferredoxin) | 3-Methyl-2-oxobutanoate + Coenzyme A + Ferredoxin (oxidized form 4:2) ⇌ CO2 + H+ + Isobutyryl-CoA + Ferredoxin (reduced form 4:2) | cytosol | - | - | -
3-methyl-2-oxopentanoate dehydrogenase (ferredoxin) | (S)-3-Methyl-2-oxopentanoate + Coenzyme A + Ferredoxin (oxidized form 4:2) ⇌ CO2 + H+ + 2-Methylbutanoyl-CoA + Ferredoxin (reduced form 4:2) | cytosol | - | - | -
Phosphate acetyltransferase | Phosphate + Propanoyl-CoA → Coenzyme A + Propanoyl phosphate | cytosol | 2.3.1.8 | WP_057874856.1 | -
Propionate kinase | ADP + Propanoyl phosphate ⇌ ATP + Propionate (n-C3:0) | cytosol | 2.7.2.15 | WP_057873990.1 or WP_057874884.1 | -
Acetate-CoA ligase (ADP-forming) | ATP + Coenzyme A + Propionate (n-C3:0) → ADP + Phosphate + Propanoyl-CoA | cytosol | 6.2.1.13 | - | -
Phosphofructokinase | ATP + D-Tagatose 6-phosphate → ADP + H+ + D-Tagatose 1,6-biphosphate | cytosol | 2.7.1.56 | WP_057873489.1 or WP_057874195.1 | -
Phosphoglycolate phosphatase | 2-Phosphoglycolate + H2O → Glycolate + Phosphate | cytosol | 3.1.3.18 | WP_057873375.1 or WP_057874165.1 or WP_083485663.1 | -
Glycolate oxidase | Glycolate + Ubiquinone-8 → Glyoxylate + Ubiquinol-8 | cytosol | - | WP_057874740.1 | -
Glycolate oxidase | Glycolate + Menaquinone 8 → Glyoxylate + Menaquinol 8 | cytosol | - | WP_057874740.1 | -
Glycolate oxidase | 2-Demethylmenaquinone 8 + Glycolate → 2-Demethylmenaquinol 8 + Glyoxylate | cytosol | - | WP_057874740.1 | -
Propanediol dehydratase | (S)-Propane-1,2-diol → H2O + Propanal | cytosol | 4.2.1.28 | WP_057874004.1 and WP_057874005.1 and WP_057874006.1 | -
L-rhamnose isomerase | L-Rhamnose ⇌ L-Rhamnulose | cytosol | 5.3.1.14 | WP_057873413.1 | -
Rhamnulokinase | ATP + L-Rhamnulose → ADP + H+ + L-Rhamnulose 1-phosphate | cytosol | 2.7.1.5 | WP_057873415.1 | -
UDPglucose 4-epimerase | UDPglucose ⇌ UDPgalactose | cytosol | 5.1.3.2 | WP_057873451.1 or WP_083485573.1 | -
Uridine hydrolase | H2O + Uridine → D-Ribose + Uracil | cytosol | 3.2.2.3 | WP_057873894.1 or WP_057874603.1 | -
Xylose isomerase | D-Xylose ⇌ D-Xylulose | cytosol | 5.3.1.5 | WP_057872865.1 | -
Xylulokinase | ATP + D-Xylulose → ADP + H+ + D-Xylulose 5-phosphate | cytosol | 2.7.1.17 | WP_057872864.1 | -
Glycerol-3-phosphatase | Glycerol 3-phosphate + H2O → Glycerol + Phosphate | cytosol | 3.1.3.21 | WP_057873483.1 | -
Glycerol dehydrogenase | Glycerol + Nicotinamide adenine dinucleotide → Dihydroxyacetone + H+ + Nicotinamide adenine dinucleotide - reduced | cytosol | 1.1.1.6 | WP_057874334.1 or WP_057874656.1 | -
Glycerol kinase | ATP + Glycerol → ADP + Glycerol 3-phosphate + H+ | cytosol | 2.7.1.30 | WP_057873452.1 | -

Genes: WP_057873619.1, WP_057873294.1, WP_057873789.1, WP_057873836.1, WP_057872963.1, WP_057873279.1, WP_057874114.1, WP_057874127.1, WP_057873280.1, WP_057873558.1, WP_057874362.1, WP_057872999.1, WP_057873894.1, WP_057874603.1, WP_057873353.1, WP_057874413.1, WP_057874653.1, WP_057874033.1, WP_057874222.1, WP_057873483.1, WP_057874786.1, WP_057873142.1, WP_057873556.1, WP_057874209.1, WP_057873406.1, WP_057874577.1, WP_057874334.1, WP_057874656.1, WP_057874740.1, WP_057873452.1, WP_057873344.1, WP_057873785.1, WP_057873841.1, WP_057873770.1, WP_057874029.1, WP_057874228.1, WP_057873525.1, WP_057873526.1, WP_057873489.1, WP_057874195.1, WP_057873375.1, WP_057874165.1, WP_083485663.1, WP_057874874.1, WP_057873553.1, WP_057873990.1, WP_057874884.1, WP_057874004.1, WP_057874005.1, WP_057874006.1, WP_057874220.1, WP_057874856.1, WP_057874414.1, WP_057872997.1, WP_057872998.1, WP_057873413.1, WP_057873415.1, WP_057873412.1, WP_057874196.1, WP_057873451.1, WP_083485573.1, WP_057872865.1, WP_057872864.1

Subsystem: Alternate Carbon Metabolism